L-tryptophan degradation via kynurenine pathway in Anas zonorhyncha

Class: Amino-acid degradation. Proteins placed by automatic annotation (unreviewed entries).

Sub-pathway: L-kynurenine from L-tryptophan
Step 1 of 2: tryptophan 2,3-dioxygenase (EC 1.13.11.11). Genes: TDO2 (A0A8B9V7F3)
  L-tryptophan + O2 = N-formyl-L-kynurenine [RHEA:24536]
Step 2 of 2: arylformamidase (EC 3.5.1.9). Genes: AFMID (A0A8B9VMB2)
  N-formyl-L-kynurenine + H2O = L-kynurenine + formate + H(+) [RHEA:13009]
